Organism: Actinidia chinensis
Source: MapMan bin assignment (PLAZA 5.0)

Genes assigned to this bin (1):
- Actinidia31268

MapMan bin: Cell cycle organisation > DNA replication > elongation > single-stranded-DNA binding RPA complex > component RPA3
Identifier: 13.2.3.5.3
Parent bin: Cell cycle organisation > DNA replication > elongation > single-stranded-DNA binding RPA complex
